MapMan bin: Lipid metabolism > glycerolipid biosynthesis > phosphatidate > mitochondrial lysophosphatidate biosynthesis
Species: Oryza alta
Database: MapMan bin assignment (PLAZA 5.0)
Identifier: 5.2.1.3
Parent bin: Lipid metabolism > glycerolipid biosynthesis > phosphatidate
Child terms with annotated genes: Lipid metabolism > glycerolipid biosynthesis > phosphatidate > mitochondrial lysophosphatidate biosynthesis > glycerol-3-phosphate acyltransferase (GPAT1-3) (10)

Lipid metabolism > glycerolipid biosynthesis > phosphatidate > mitochondrial lysophosphatidate biosynthesis > glycerol-3-phosphate acyltransferase (GPAT1-3) (10):
- GWHGAZTO077346
- GWHGAZTO054821
- GWHGAZTO013134
- GWHGAZTO002203
- GWHGAZTO033744
- GWHGAZTO002417
- GWHGAZTO015471
- GWHGAZTO065121
- GWHGAZTO056318
- GWHGAZTO054640
